S-adenosyl-L-methionine biosynthesis in Clostridium liquoris

Class: Amino-acid biosynthesis. Proteins placed by automatic annotation (unreviewed entries).

Sub-pathway: S-adenosyl-L-methionine from L-methionine
Step 1 of 1: methionine adenosyltransferase (EC 2.5.1.6). Genes: metK_2 (CLLI_02070, A0A2T0B9R8), metK_1 (CLLI_00460, A0A2T0BA64)
  L-methionine + ATP + H2O = S-adenosyl-L-methionine + phosphate + diphosphate [RHEA:21080]
